Protein biosynthesis > organelle machinery > mitochondrial ribosome > large ribosomal subunit proteome > component mtRPL27
Vanilla planifolia, MapMan bin assignment (PLAZA 5.0)

Identifier: 17.7.1.1.24
Parent bin: Protein biosynthesis > organelle machinery > mitochondrial ribosome > large ribosomal subunit proteome

Genes assigned to this bin (1):
- HPP92_012273
